Organism: Homo sapiens
Evidence: text mining, prediction, high-throughput screens or automatic expansion of pathway diagrams; not curated as such by hand

Text-mined or predicted regulation:
1. HGF (Hepatocyte growth factor) acts on [this gene product] [BEL-Large-Corpus; PMID 16397249, 17667909]
2. NRG1 (Pro-neuregulin-1, membrane-bound isoform) acts on [this gene product] [REACH, Sparser; PMID 20520724, 26500786]
3. SIGMAR1 (Sigma non-opioid intracellular receptor 1) acts on [this gene product] [REACH; PMID 19995565, 22530790]
4. CALB2 (Calretinin) acts on [this gene product] [Sparser; PMID 19234595]
5. CCND1 (G1/S-specific cyclin-D1) acts on [this gene product] [Sparser; PMID 32937140]
6. CD55 (Complement decay-accelerating factor) acts on [this gene product] [Sparser; PMID 19234595]
7. CHRNA7 (Neuronal acetylcholine receptor subunit alpha-7) acts on [this gene product] [REACH; PMID 28529765]
8. COMT (Catechol O-methyltransferase) acts on [this gene product] [REACH; PMID 20520724]
9. CRTC1 (CREB-regulated transcription coactivator 1) acts on [this gene product] [Sparser; PMID 28515473]
10. CRTC2 (CREB-regulated transcription coactivator 2) acts on [this gene product] [Sparser; PMID 28515473]
11. CSNK1D (Casein kinase I isoform delta) acts on [this gene product] [NetworKIN; PMID 17570479]
12. EFNA1 (Ephrin-A1) acts on [this gene product] [REACH; PMID 32368089]
13. ERGIC3 (Endoplasmic reticulum-Golgi intermediate compartment protein 3) acts on [this gene product] [REACH; PMID 27588471]
14. F2 (Prothrombin) acts on [this gene product] [BEL-Large-Corpus; PMID 17883592]
15. FDFT1 (Squalene synthase) acts on [this gene product] [REACH; PMID 21651453]
16. FGF21 (Fibroblast growth factor 21) acts on [this gene product] [RLIMS-P; PMID 25365322]
17. HLA-G (HLA class I histocompatibility antigen, alpha chain G) acts on [this gene product] [REACH; PMID 33193435]
18. JADE1 (Protein Jade-1) acts on [this gene product] [REACH; PMID 23824745]
19. LIF (Leukemia inhibitory factor) acts on [this gene product] [Sparser; PMID 20576936]
20. LILRB1 (Leukocyte immunoglobulin-like receptor subfamily B member 1) acts on [this gene product] [REACH; PMID 33193435]
21. MAPK9 (Mitogen-activated protein kinase 9) acts on [this gene product] [REACH; PMID 22563476]
22. MYC (Myc proto-oncogene protein) acts on [this gene product] [REACH; PMID 30940166]
23. NUCB1 (Nucleobindin-1) acts on [this gene product] [Sparser; PMID 32948740]
24. OGA (Protein O-GlcNAcase) acts on [this gene product] [REACH; PMID 25250015]
25. OLR1 (Oxidized low-density lipoprotein receptor 1) acts on [this gene product] [BEL-Large-Corpus; PMID 17909223]
26. P2RX7 (P2X purinoceptor 7) acts on [this gene product] [Sparser; PMID 29749377]
27. PDPN (Podoplanin) acts on [this gene product] [REACH; PMID 26528756]
28. PLCG2 (1-phosphatidylinositol 4,5-bisphosphate phosphodiesterase gamma-2) acts on [this gene product] [REACH; PMID 26528756]
29. POSTN (Periostin) acts on [this gene product] [REACH; PMID 15093540]
30. PRL (Prolactin) acts on [this gene product] [REACH; PMID 11517188]
31. RNF2 (E3 ubiquitin-protein ligase RING2) acts on [this gene product] [REACH; PMID 21651453]
32. S100A4 (Protein S100-A4) acts on [this gene product] [REACH; PMID 22458600]
33. TNPO1 (Transportin-1) acts on [this gene product] [Sparser; PMID 19844585]
34. VEGFC (Vascular endothelial growth factor C) acts on [this gene product] [Sparser; PMID 19638584]
35. FOXO3 (Forkhead box protein O3) induces transcription of [this gene product] [ExTRI; PMID 11278373, 19424579, 21752881, 22539004, 23517348]
36. HIF1A (Hypoxia-inducible factor 1-alpha) induces transcription of [this gene product] [ExTRI; PMID 14726529, 15277220, 17220299, 17488804, 19144925]
37. MEF2A (Myocyte-specific enhancer factor 2A) induces transcription of [this gene product] [ExTRI; PMID 10973962, 12138087, 15931671, 21689744]
38. SP1 (Transcription factor Sp1) induces transcription of [this gene product] [ExTRI; PMID 15342781, 18353772, 19145069, 21520171]
39. STAT5A (Signal transducer and activator of transcription 5A) induces transcription of [this gene product] [ExTRI; PMID 18042802, 20385773, 24218138, 24469394]
40. FOXO4 (Forkhead box protein O4) induces transcription of [this gene product] [ExTRI; PMID 11313479, 11689711, 11896584]
41. MYC (Myc proto-oncogene protein) induces transcription of [this gene product] [ExTRI; PMID 16489011, 16846534, 18562319]
42. MYOD1 (Myoblast determination protein 1) induces transcription of [this gene product] [ExTRI; PMID 10973962, 16901893, 21689744]
43. BCL6 (B-cell lymphoma 6 protein) induces transcription of [this gene product] [ExTRI; PMID 19487462, 22422878]
44. CUX1 (Homeobox protein cut-like 1) induces transcription of [this gene product] [ExTRI; PMID 14612449, 22422878]
45. CUX1 (Protein CASP) induces transcription of [this gene product] [ExTRI; PMID 14612449, 22422878]
46. ELF1 (ETS-related transcription factor Elf-1) induces transcription of [this gene product] [ExTRI; PMID 15337760, 15645134]
47. ESR2 (Estrogen receptor beta) induces transcription of [this gene product] [ExTRI; PMID 16549430, 17261755]
48. FOSB+JUN complex induces transcription of [this gene product] [ExTRI; PMID 17164294, 18661553]
49. FOSB+JUNB complex induces transcription of [this gene product] [ExTRI; PMID 17164294, 18661553]
50. FOSB+JUND complex induces transcription of [this gene product] [ExTRI; PMID 17164294, 18661553]
51. FOSL1+JUN complex induces transcription of [this gene product] [ExTRI; PMID 17164294, 18661553]
52. FOSL1+JUNB complex induces transcription of [this gene product] [ExTRI; PMID 17164294, 18661553]
53. FOSL1+JUND complex induces transcription of [this gene product] [ExTRI; PMID 17164294, 18661553]
54. FOSL2+JUN complex induces transcription of [this gene product] [ExTRI; PMID 17164294, 18661553]
55. FOSL2+JUNB complex induces transcription of [this gene product] [ExTRI; PMID 17164294, 18661553]
56. FOSL2+JUND complex induces transcription of [this gene product] [ExTRI; PMID 17164294, 18661553]
57. FOS+JUN complex induces transcription of [this gene product] [ExTRI; PMID 17164294, 18661553]
58. FOS+JUNB complex induces transcription of [this gene product] [ExTRI; PMID 17164294, 18661553]
59. FOS+JUND complex induces transcription of [this gene product] [ExTRI; PMID 17164294, 18661553]
60. JUN (Transcription factor Jun) induces transcription of [this gene product] [ExTRI; PMID 11192249, 12832543]
61. JUN complex induces transcription of [this gene product] [ExTRI; PMID 17164294, 18661553]
62. JUNB complex induces transcription of [this gene product] [ExTRI; PMID 17164294, 18661553]
63. JUNB+JUND complex induces transcription of [this gene product] [ExTRI; PMID 17164294, 18661553]
64. JUND complex induces transcription of [this gene product] [ExTRI; PMID 17164294, 18661553]
65. JUN+JUNB complex induces transcription of [this gene product] [ExTRI; PMID 17164294, 18661553]
66. JUN+JUND complex induces transcription of [this gene product] [ExTRI; PMID 17164294, 18661553]
67. MXD1 (Max dimerization protein 1) induces transcription of [this gene product] [ExTRI; PMID 17998413, 19526459]
68. NCOA3 (Nuclear receptor coactivator 3) induces transcription of [this gene product] [ExTRI; PMID 16877447, 20305690]
69. NR4A1 (Nuclear receptor subfamily 4immunitygroup A member 1) induces transcription of [this gene product] [ExTRI; PMID 11274386, 16835233]
70. ARID4B (AT-rich interactive domain-containing protein 4B) represses transcription of [this gene product] [GEREDB; PMID 19366832]
71. CEBPB (CCAAT/enhancer-binding protein beta) induces transcription of [this gene product] [ExTRI; PMID 19164449]
72. DLX3 (Homeobox protein DLX-3) induces transcription of [this gene product] [ExTRI; PMID 22885182]
73. DLX5 (Homeobox protein DLX-5) induces transcription of [this gene product] [ExTRI; PMID 21619873]
74. DNMT3B (DNA (cytosine-5)-methyltransferase 3B) induces transcription of [this gene product] [ExTRI; PMID 20506537]
75. EGR1 (Early growth response protein 1) induces transcription of [this gene product] [ExTRI, PAZAR, DoRothEA confidence D; PMID 18612190]
76. EPAS1 (Endothelial PAS domain-containing protein 1) induces transcription of [this gene product] [ExTRI; PMID 24062466]
77. EZH2 (Histone-lysine N-methyltransferase EZH2) induces transcription of [this gene product] [ExTRI; PMID 23116973]
78. FAM170A (Protein FAM170A) induces transcription of [this gene product] [ExTRI; PMID 22334668]
79. FOXC2 (Forkhead box protein C2) induces transcription of [this gene product] [ExTRI; PMID 11943768]
80. FOXN1 (Forkhead box protein N1) induces transcription of [this gene product] [ExTRI; PMID 24113181]
81. HES1 (Transcription factor HES-1) induces transcription of [this gene product] [ExTRI; PMID 23564767]
82. HMGA2 (High mobility group protein HMGI-C) induces transcription of [this gene product] [ExTRI; PMID 12730683]
83. IRF1 (Interferon regulatory factor 1) represses transcription of [this gene product] [GEREDB; PMID 18472010]
84. IRF3 (Interferon regulatory factor 3) induces transcription of [this gene product] [ExTRI; PMID 15502848]
85. KMT2A (Histone-lysine N-methyltransferase 2A) induces transcription of [this gene product] [ExTRI; PMID 19318494]
86. LHX8 (LIM/homeobox protein Lhx8) induces transcription of [this gene product] [ExTRI; PMID 21068199]
87. MITF (Microphthalmia-associated transcription factor) induces transcription of [this gene product] [ExTRI; PMID 17164294]
88. MYB (Transcriptional activator Myb) induces transcription of [this gene product] [ExTRI; PMID 11486019]
89. NCOA2 (Nuclear receptor coactivator 2) induces transcription of [this gene product] [ExTRI; PMID 16951146]
90. NCOR2 (Nuclear receptor corepressor 2) induces transcription of [this gene product] [ExTRI; PMID 16613989]
91. NFATC1 (Nuclear factor of activated T-cells, cytoplasmic 1) induces transcription of [this gene product] [ExTRI; PMID 21148296]
92. NFE2L2 (Nuclear factor erythroid 2-related factor 2) induces transcription of [this gene product] [ExTRI; PMID 24062466]
93. NKX2-2 (Homeobox protein Nkx-2.2) induces transcription of [this gene product] [ExTRI; PMID 19145069]
94. NKX3-1 (Homeobox protein Nkx-3.1) induces transcription of [this gene product] [ExTRI; PMID 24961145]
95. NR2C2 (Nuclear receptor subfamily 2 group C member 2) induces transcription of [this gene product] [ExTRI; PMID 11259586]
96. PAX3 (Paired box protein Pax-3) induces transcription of [this gene product] [ExTRI; PMID 10602488]
97. PAX6 (Paired box protein Pax-6) induces transcription of [this gene product] [ExTRI; PMID 15590659]
98. RARA (Retinoic acid receptor alpha) induces transcription of [this gene product] [ExTRI; PMID 16613989]
99. RARB (Retinoic acid receptor beta) induces transcription of [this gene product] [ExTRI; PMID 16613989]
100. RBPJ (Recombining binding protein suppressor of hairless) induces transcription of [this gene product] [ExTRI; PMID 24113181]
101. RUNX2 (Runt-related transcription factor 2) induces transcription of [this gene product] [GEREDB; PMID 16679622]
102. SNAI1 (Zinc finger protein SNAI1) induces transcription of [this gene product] [ExTRI; PMID 22158034]
103. SPI1 (Transcription factor PU.1) induces transcription of [this gene product] [ExTRI, PAZAR, DoRothEA confidence D; PMID 9738010]
104. STAT1 (Signal transducer and activator of transcription 1-alpha/beta) induces transcription of [this gene product] [ExTRI, PAZAR, DoRothEA confidence D; PMID 24218138]
105. STAT4 (Signal transducer and activator of transcription 4) induces transcription of [this gene product] [ExTRI; PMID 22740693]
106. TBP (TATA-box-binding protein) induces transcription of [this gene product] [ExTRI; PMID 21991300]
107. TP63 (Tumor protein 63) induces transcription of [this gene product] [ExTRI; PMID 21637289]
108. WT1 (Wilms tumor protein) induces transcription of [this gene product] [ExTRI; PMID 24228711]
109. ZBED1 (E3 SUMO-protein ligase ZBED1) induces transcription of [this gene product] [ExTRI; PMID 23765843]
110. ZFP42 (Zinc finger protein 42 homolog) induces transcription of [this gene product] [ExTRI; PMID 20018810]
111. ZNF699 (Zinc finger protein 699) induces transcription of [this gene product] [ExTRI; PMID 20956939]
112. Transcription factors without a cited paper, each regulates transcription of [this gene product]: ETS1, FOXA1, HNF4A, TFAP2C [PAZAR, DoRothEA confidence D]; KDM5B, KLF9, MAF, MBD3, NR2F1, SREBF2 [ReMap, DoRothEA confidence D]; PPARA, PPARG [RegNetwork, TRED, DoRothEA confidence D]; ZBTB7A [ARACNe-GTEx, ReMap, DoRothEA confidence C]
113. Phosphorylation at Tyr26 by MERTK [REACH; PMID 34419139]
114. Phosphorylation at Ser126 by CSNK2A1 [PhosphoNetworks]
115. Phosphorylation at Ser129 by MYC [REACH; PMID 30940166]
116. Phosphorylation at Ser137 by BAD [RLIMS-P; PMID 22388478]
117. Phosphorylation at Thr305 by PDPK1 [REACH; PMID 34419139]
118. Phosphorylation at Thr308 by MTOR [REACH, Sparser; PMID 20489726, 22272775]; [this gene product] [REACH, RLIMS-P; PMID 18477468, 22952425]; INS [REACH, Sparser; PMID 17335965, 23912456]; IGF1 [Sparser; PMID 19402821, 9368760]; PDK2 [Sparser; PMID 11369519]; RBP1 [NCI-PID; PMID 15608670]; ERBB3 [NCI-PID; PMID 17308105]; ESR1 [NCI-PID; PMID 15048073]; GRB10 [NCI-PID; PMID 11809791]; SMO [NCI-PID; PMID 16537363]; RAC1 [NCI-PID; PMID 12393431]; AURKA [NCI-PID; PMID 16894566]; IL2 [NCI-PID; PMID 15843522]; RARB [NCI-PID; PMID 15608670]; RARA [NCI-PID; PMID 15608670]; RARG [NCI-PID; PMID 15608670]; F2 [BEL-Large-Corpus; PMID 17883592]; KITLG [BEL-Large-Corpus; PMID 12356726]; ERGIC3 [REACH; PMID 27588471]; JADE1 [REACH; PMID 23824745]; TNF [REACH; PMID 15026145]; RNF2 [REACH; PMID 21651453]; FDFT1 [REACH; PMID 21651453]; CSNK1D [KEA; PMID 17570479]
119. Phosphorylation at Ser473 by INS [REACH, Sparser; PMID 11679435, 16457816, 23160140, 23866690, 23912456, 24646332, 29432553, 30908701]; [this gene product] [REACH, RLIMS-P, Sparser; PMID 15157674, 21998731, 32937140]; EGF [BEL-Large-Corpus, REACH, Sparser; PMID 10908564, 17825284, 18579759]; IGF1 [Sparser; PMID 12875741, 19183465]; RHOA [NCI-PID; PMID 11748077, 15884057]; PRKCZ [NCI-PID; PMID 11748077, 15884057]; IRS1 [BEL-Large-Corpus, REACH; PMID 17721885, 29432553]; HGF [BEL-Large-Corpus; PMID 16397249, 17667909]; NRG1 [REACH, Sparser; PMID 20520724, 26500786]; SIGMAR1 [REACH; PMID 19995565, 22530790]; PIK3CA [NCI-PID; PMID 16787925]; RBP1 [NCI-PID; PMID 15608670]; ERBB3 [NCI-PID; PMID 17308105]; ESR1 [NCI-PID; PMID 15048073]; GRB10 [NCI-PID; PMID 11809791]; SMO [NCI-PID; PMID 16537363]; RAC1 [NCI-PID; PMID 12393431]; AURKA [NCI-PID; PMID 16894566]; IL2 [NCI-PID; PMID 15843522]; RARB [NCI-PID; PMID 15608670]; RARA [NCI-PID; PMID 15608670]; RARG [NCI-PID; PMID 15608670]; F2 [BEL-Large-Corpus; PMID 17883592]; KITLG [BEL-Large-Corpus; PMID 12356726]; ERGIC3 [REACH; PMID 27588471]; JADE1 [REACH; PMID 23824745]; TNF [REACH; PMID 15026145]; RNF2 [REACH; PMID 21651453]; FDFT1 [REACH; PMID 21651453]; OLR1 [BEL-Large-Corpus; PMID 17909223]; CHRNA7 [REACH; PMID 28529765]; PRL [REACH; PMID 11517188]; PLCG2 [REACH; PMID 26528756]; PDPN [REACH; PMID 26528756]; S100A4 [REACH; PMID 22458600]; COMT [REACH; PMID 20520724]; MAPK1 [REACH; PMID 30908701]; INSR [REACH; PMID 29432553]; TBC1D4 [REACH; PMID 25685986]; OGA [REACH; PMID 25250015]; MAPK9 [REACH; PMID 22563476]; POSTN [REACH; PMID 15093540]; EFNA1 [REACH; PMID 32368089]; HLA-G [REACH; PMID 33193435]; LILRB1 [REACH; PMID 33193435]; EDN1 [REACH; PMID 17597616]; FGF21 [RLIMS-P; PMID 25365322]; VEGFC [Sparser; PMID 19638584]; MAPKAP1 [Sparser; PMID 19844585]; TNPO1 [Sparser; PMID 19844585]; FGF2 [Sparser; PMID 21830216]; HSPB1 [Sparser; PMID 29749377]; P2RX7 [Sparser; PMID 29749377]; LIF [Sparser; PMID 20576936]; CRTC2 [Sparser; PMID 28515473]; CRTC1 [Sparser; PMID 28515473]; CALB2 [Sparser; PMID 19234595]; CD55 [Sparser; PMID 19234595]; CCND1 [Sparser; PMID 32937140]; NUCB1 [Sparser; PMID 32948740]
120. Phosphorylation at Tyr474 by PDPK1 [NCI-PID; PMID 11809791, 12538620, 16787925, 9094314]; PIK3CA [NCI-PID; PMID 16787925]; RBP1 [NCI-PID; PMID 15608670]; ESR1 [NCI-PID; PMID 15048073]; GRB10 [NCI-PID; PMID 11809791]; AURKA [NCI-PID; PMID 16894566]; IL2 [NCI-PID; PMID 15843522]; RARB [NCI-PID; PMID 15608670]; RARA [NCI-PID; PMID 15608670]; RARG [NCI-PID; PMID 15608670]

Target: AKT1
Identifier: P31749
Protein name: RAC-alpha serine/threonine-protein kinase